Pathway: Efferocytosis - Croceicoccus naphthovorans
KEGG pathway cna04148
Organism: Croceicoccus naphthovorans (Prokaryotes > Bacteria > Alphaproteobacteria > Croceicoccus)
The steps and any description are KEGG's general ones. This genome's genes are matched to them by orthology.
Only part of this genome's gene assignments is listed here.
Class: Cellular Processes > Transport and catabolism

Genes
* AB433_14270: ubiquinol-cytochrome c reductase iron-sulfur subunit [K00411; EC 7.1.1.8]
* AB433_11420: decarboxylase [K01581; EC 4.1.1.17]
